Cell cycle organisation > germline development > male germ cell division > regulatory factor (DUO3)
Actinidia chinensis, MapMan bin assignment (PLAZA 5.0)

Identifier: 13.7.1.3
Parent bin: Cell cycle organisation > germline development > male germ cell division

Genes assigned to this bin (2):
- Actinidia10696
- Actinidia36598
